Methane metabolism - Nocardioides bizhenqiangii
KEGG pathway nbi00680
Organism: Nocardioides bizhenqiangii (Prokaryotes > Bacteria > Actinomycetota > Nocardioides)
The steps and any description are KEGG's general ones. This genome's genes are matched to them by orthology.
Only part of this genome's gene assignments is listed here.
Class: Metabolism > Energy metabolism

[Serine biosynthesis, glycerate-3P => serine (module M00020, complete in this genome)]
1) 3-Phospho-D-glycerate => 3-Phosphonooxypyruvate. 3-Phospho-D-glycerate + NAD+ <=> 3-Phosphonooxypyruvate + NADH + H+ (R01513, EC 1.1.1.95). Catalysed by D-3-phosphoglycerate dehydrogenase / 2-oxoglutarate reductase: serA (SHK19_06945), serA (SHK19_10150).
2) 3-Phosphonooxypyruvate => O-Phospho-L-serine. O-Phospho-L-serine + 2-Oxoglutarate <=> 3-Phosphonooxypyruvate + L-Glutamate (R04173, EC 2.6.1.52). Catalysed by phosphoserine aminotransferase: serC (SHK19_02400).
3) O-Phospho-L-serine => L-Serine. O-Phospho-L-serine + H2O <=> L-Serine + Orthophosphate (R00582, EC 3.1.3.3). Catalysed by phosphoserine phosphatase: serB (SHK19_11740).

[F420 biosynthesis, archaea (module M00378, partly present)]
1) 5-Amino-6-(1-D-ribitylamino)uracil => 5-Amino-5-(4-hydroxybenzyl)-6-(D-ribitylimino)-5,6-dihydrouracil. 5-Amino-6-(1-D-ribitylamino)uracil + L-Tyrosine + S-Adenosyl-L-methionine <=> 5-Amino-5-(4-hydroxybenzyl)-6-(D-ribitylimino)-5,6-dihydrouracil + Iminoglycine + L-Methionine + 5'-Deoxyadenosine (R12161, EC 2.5.1.147). Catalysed by FO synthase: SHK19_17210.
2) 5-Amino-5-(4-hydroxybenzyl)-6-(D-ribitylimino)-5,6-dihydrouracil => 7,8-Didemethyl-8-hydroxy-5-deazariboflavin. 5-Amino-5-(4-hydroxybenzyl)-6-(D-ribitylimino)-5,6-dihydrouracil + S-Adenosyl-L-methionine <=> 7,8-Didemethyl-8-hydroxy-5-deazariboflavin + Ammonia + L-Methionine + 5'-Deoxyadenosine (R12162, EC 4.3.1.32). Catalysed by FO synthase: SHK19_17210.
3) New starting compound: (2S)-2-Phospholactate => (2S)-Lactyl-2-diphospho-5'-guanosine. (2S)-2-Phospholactate + GTP <=> (2S)-Lactyl-2-diphospho-5'-guanosine + Diphosphate (R09397, EC 2.7.7.68). Catalysed by 2-phospho-L-lactate/phosphoenolpyruvate guanylyltransferase: cofC (SHK19_07435).
4) (2S)-Lactyl-2-diphospho-5'-guanosine + 7,8-Didemethyl-8-hydroxy-5-deazariboflavin => Coenzyme F420-0. 7,8-Didemethyl-8-hydroxy-5-deazariboflavin + (2S)-Lactyl-2-diphospho-5'-guanosine <=> Coenzyme F420-0 + GMP (R09398, EC 2.7.8.28). Catalysed by LPPG:FO 2-phospho-L-lactate transferase: cofD (SHK19_16045).
5) Coenzyme F420-0 => Coenzyme F420-1. Coenzyme F420-0 + GTP + L-Glutamate <=> Coenzyme F420-1 + GDP + Orthophosphate (R09399, EC 6.3.2.31). Catalysed by dehydro coenzyme F420 reductase / coenzyme F420-0:L-glutamate ligase / coenzyme F420-1:gamma-L-glutamate ligase: SHK19_16050.
6) Coenzyme F420-1 => Coenzyme F420. Coenzyme F420-1 + GTP + L-Glutamate <=> Coenzyme F420 + GDP + Orthophosphate (R09400, EC 6.3.2.34). Catalysed by dehydro coenzyme F420 reductase / coenzyme F420-0:L-glutamate ligase / coenzyme F420-1:gamma-L-glutamate ligase: SHK19_16050.

[Formaldehyde assimilation, ribulose monophosphate pathway (module M00345, partly present)]
1) D-Ribulose 5-phosphate + Formaldehyde => D-arabino-Hex-3-ulose 6-phosphate. Reaction R05338.
2) D-arabino-Hex-3-ulose 6-phosphate => D-Fructose 6-phosphate. Reaction R05339.
3) D-Fructose 6-phosphate => D-Fructose 1,6-bisphosphate. ATP + D-Fructose 6-phosphate <=> ADP + D-Fructose 1,6-bisphosphate (R00756, EC 2.7.1.11). Catalysed by ATP-dependent phosphofructokinase / diphosphate-dependent phosphofructokinase: SHK19_13845.
4) D-Fructose 1,6-bisphosphate <=> D-Glyceraldehyde 3-phosphate. D-Fructose 1,6-bisphosphate <=> Glycerone phosphate + D-Glyceraldehyde 3-phosphate (R01068, EC 4.1.2.13). Catalysed by fructose-bisphosphate aldolase, class II: fbaA (SHK19_19240).

[Further reactions]
  Glycine => L-Serine. 5,10-Methylenetetrahydrofolate + Glycine + H2O <=> Tetrahydrofolate + L-Serine (R00945, EC 2.1.2.1). Catalysed by glycine hydroxymethyltransferase: glyA (SHK19_05115), SHK19_10040.
  2-Phospho-D-glycerate <=> Phosphoenolpyruvate. 2-Phospho-D-glycerate <=> Phosphoenolpyruvate + H2O (R00658, EC 4.2.1.11). Catalysed by enolase 1/2/3: eno (SHK19_06205).
  Oxaloacetate => (S)-Malate. (S)-Malate + NAD+ <=> Oxaloacetate + NADH + H+ (R00342, EC 1.1.1.37). Catalysed by malate dehydrogenase: SHK19_17060.
  L-Malyl-CoA => Glyoxylate. L-Malyl-CoA <=> Acetyl-CoA + Glyoxylate (R00473, EC 4.1.3.24). Catalysed by malyl-CoA/(S)-citramalyl-CoA lyase: SHK19_19515.
  5,10-Methylenetetrahydromethanopterin => 5-Methyl-5,6,7,8-tetrahydromethanopterin. 5,10-Methylenetetrahydromethanopterin + Reduced coenzyme F420 <=> 5-Methyl-5,6,7,8-tetrahydromethanopterin + Coenzyme F420 (R04464, EC 1.5.98.2). Catalysed by 5,10-methylenetetrahydromethanopterin reductase: SHK19_16410.
  Coenzyme M 7-mercaptoheptanoylthreonine-phosphate heterodisulfide => Coenzyme B + Coenzyme M. Coenzyme M 7-mercaptoheptanoylthreonine-phosphate heterodisulfide + Dihydromethanophenazine <=> Coenzyme B + Coenzyme M + Methanophenazine (R04540, EC 1.8.98.1). Catalysed by heterodisulfide reductase subunit D: SHK19_16395.
  Acetate <=> Acetyl-CoA. ATP + Acetate + CoA <=> AMP + Diphosphate + Acetyl-CoA (R00235, EC 6.2.1.1). Catalysed by acetyl-CoA synthetase: acs (SHK19_00795).
  (2R)-O-Phospho-3-sulfolactate => (2R)-3-Sulfolactate. (2R)-O-Phospho-3-sulfolactate + H2O <=> (2R)-3-Sulfolactate + Orthophosphate (R05789, EC 3.1.3.71). Catalysed by 2-phosphosulfolactate phosphatase: SHK19_21180.
  (2R)-3-Sulfolactate => 3-Sulfopyruvate. (2R)-3-Sulfolactate + NAD+ <=> 3-Sulfopyruvate + NADH + H+ (R07136, EC 1.1.1.37). Catalysed by malate dehydrogenase: SHK19_17060.
  D-Fructose 1,6-bisphosphate => D-Fructose 6-phosphate. D-Fructose 1,6-bisphosphate + H2O <=> D-Fructose 6-phosphate + Orthophosphate (R00762, EC 3.1.3.11). Catalysed by fructose-1,6-bisphosphatase II: glpX (SHK19_17710).
  L-Serine => 5,10-Methylenetetrahydromethanopterin. L-Serine + 5,6,7,8-Tetrahydromethanopterin <=> 5,10-Methylenetetrahydromethanopterin + Glycine + H2O (R09099, EC 2.1.2.1). Catalysed by glycine hydroxymethyltransferase: glyA, SHK19_10040.
  2-Phospho-D-glycerate <=> 3-Phospho-D-glycerate (R01518, EC 5.4.2.11). Catalysed by 2,3-bisphosphoglycerate-dependent phosphoglycerate mutase: SHK19_18200.
  Phosphoenolpyruvate => Enolpyruvoyl-2-diphospho-5'-guanosine. Phosphoenolpyruvate + GTP <=> Enolpyruvoyl-2-diphospho-5'-guanosine + Diphosphate (R12646, EC 2.7.7.105). Catalysed by 2-phospho-L-lactate/phosphoenolpyruvate guanylyltransferase: cofC.
  Enolpyruvoyl-2-diphospho-5'-guanosine + 7,8-Didemethyl-8-hydroxy-5-deazariboflavin => Dehydro coenzyme F420-0. Enolpyruvoyl-2-diphospho-5'-guanosine + 7,8-Didemethyl-8-hydroxy-5-deazariboflavin <=> GMP + Dehydro coenzyme F420-0 (R12648, EC 2.7.8.28). Catalysed by LPPG:FO 2-phospho-L-lactate transferase: cofD.
  Dehydro coenzyme F420-0 => Coenzyme F420-0. Coenzyme F420-0 + FMN <=> Dehydro coenzyme F420-0 + Reduced FMN (R12720, EC 1.3.8.17). Catalysed by dehydro coenzyme F420 reductase / coenzyme F420-0:L-glutamate ligase / coenzyme F420-1:gamma-L-glutamate ligase: SHK19_16050.
  Formaldehyde => Formate. Formaldehyde + NAD+ + H2O <=> Formate + NADH + H+ (R00604, EC 1.2.1.46). Catalysed by glutathione-independent formaldehyde dehydrogenase: fdhA (SHK19_05110).

[Modules complete in this genome]
  Serine biosynthesis, glycerate-3P => serine (M00020)
